Organism: Komagataeibacter sucrofermentans. Proteins placed by automatic annotation (unreviewed entries).

Member: enoyl-[acyl-carrier-protein] reductase (NADH) (EC 1.3.1.9). Genes: CFR77_05125 (A0A318QK90)
  a 2,3-saturated acyl-[ACP] + NAD(+) = a (2E)-enoyl-[ACP] + NADH + H(+) [RHEA:10240]
Member: beta-ketoacyl-[acyl-carrier-protein] synthase III (EC 2.3.1.180). Genes: fabH (CFR77_07015, A0A318QIG1)
  malonyl-[ACP] + acetyl-CoA + H(+) = 3-oxobutanoyl-[ACP] + CO2 + CoA [RHEA:12080]
Member: 3-oxoacyl-[acyl-carrier-protein] reductase (EC 1.1.1.100). Genes: fabG (CFR77_08115, A0A318R0U9)
  a (3R)-hydroxyacyl-[ACP] + NADP(+) = a 3-oxoacyl-[ACP] + NADPH + H(+) [RHEA:17397]
Member: beta-ketoacyl-[acyl-carrier-protein] synthase I (EC 2.3.1.41); beta-ketoacyl-[acyl-carrier-protein] synthase II (EC 2.3.1.179). Genes: fabF (CFR77_08105, A0A318QHJ5)
  a fatty acyl-[ACP] + malonyl-[ACP] + H(+) = a 3-oxoacyl-[ACP] + holo-[ACP] + CO2 [RHEA:22836]
  (9Z)-hexadecenoyl-[ACP] + malonyl-[ACP] + H(+) = 3-oxo-(11Z)-octadecenoyl-[ACP] + holo-[ACP] + CO2 [RHEA:55040]
Other members. Genes: acpP (CFR77_08110, A0A318QHE6), CFR77_11260 (A0A318QME3), CFR77_03095 (A0A318QSQ9)

Pathway: fatty acid biosynthesis (lipid metabolism) in Komagataeibacter sucrofermentans.
